AGORA2 Bacteroides clarus ERR2230074: Arginine and proline metabolism
Organism: Bacteroides clarus ERR2230074
15 reactions and 16 genes.

1. 5-deoxyadenosine nuclosidase
   5-Deoxyadenosine + H2O -> 5-deoxyribose + Adenine  (cytosol)

2. acetylglutamate kinase, EC 2.7.2.8
   N-acetyl-L-glutamate(2-) + ATP -> N-acetyl-L-gamma-glutamyl phosphate(3-) + ADP  (cytosol)
   Genes: ERR2230074.contigs.RAST.CDS.1149
   MetaNetX MNXR382

3. N-acetylornithine carbamoyltransferase, EC 2.1.3.9
   N(2)-acetyl-L-ornithine + Carbamoyl phosphate -> N-Acetyl-L-citrulline + phosphate  (cytosol)
   Genes: ERR2230074.contigs.RAST.CDS.1531
   MetaNetX MNXR8742

4. acetylornithine transaminase, EC 2.6.1.11
   N(2)-acetyl-L-ornithine + 2-Oxoglutarate <-> 2-acetamido-5-oxopentanoate + L-glutamate  (cytosol)
   Genes: ERR2230074.contigs.RAST.CDS.165
   MetaNetX MNXR30610

5. glutamate 5-kinase, EC 2.7.2.11
   ATP + L-glutamate -> ADP + L-Glutamate 5-phosphate  (cytosol)
   Genes: ERR2230074.contigs.RAST.CDS.1529
   MetaNetX MNXR32778

6. Glutamate-5-semialdehyde dehydrogenase, reversible, EC 1.2.1.41
   L-Glutamate 5-phosphate + H+ + NADPH <-> L-Glutamate 5-semialdehyde + NADP+ + phosphate  (cytosol)
   Genes: ERR2230074.contigs.RAST.CDS.1530
   MetaNetX MNXR2454

7. arginine decarboxylase, EC 4.1.1.19
   L-arginine + H+ -> agmatinium(2+) + CO2  (cytosol)
   Genes: ERR2230074.contigs.RAST.CDS.1148
   MetaNetX MNXR778

8. Agmantine deiminase, EC 3.5.3.12
   agmatinium(2+) + H2O -> N-Carbamoylputrescine + Ammonium  (cytosol)
   Genes: ERR2230074.contigs.RAST.CDS.2592
   MetaNetX MNXR81576

9. L-Erythro-4-Hydroxyglutamate:2-Oxoglutarate Aminotransferase, EC 2.6.1.1
   2-Oxoglutarate + erythro-4-hydroxy-L-glutamate(1-) -> 4-hydroxy-2-oxoglutarate(2-) + L-glutamate  (cytosol)
   Genes: ERR2230074.contigs.RAST.CDS.2301 or ERR2230074.contigs.RAST.CDS.3113 or ERR2230074.contigs.RAST.CDS.582 or ERR2230074.contigs.RAST.CDS.777
   MetaNetX MNXR33771

10. 2-dehydro-3-deoxy-phosphogluconate aldolase, EC 4.1.2.14
   4-hydroxy-2-oxoglutarate(2-) <-> glyoxylate + Pyruvate  (cytosol)
   Genes: ERR2230074.contigs.RAST.CDS.797 and ERR2230074.contigs.RAST.CDS.797
   MetaNetX MNXR1487

11. methylthioadenosine nucleosidase, EC 3.2.2.16
   5-Methylthioadenosine + H2O -> 5-Methylthio-D-ribose + Adenine  (cytosol)
   Genes: (ERR2230074.contigs.RAST.CDS.1716 or ERR2230074.contigs.RAST.CDS.362) and (ERR2230074.contigs.RAST.CDS.362 or ERR2230074.contigs.RAST.CDS.1716)
   MetaNetX MNXR3638

12. L-ProlineNADP+ 5-oxidoreductase, EC 1.5.1.2
   NADP+ + L-proline <-> 1-Pyrroline-5-carboxylate + 2 H+ + NADPH  (cytosol)
   Genes: ERR2230074.contigs.RAST.CDS.166
   MetaNetX MNXR7299

13. L-ProlineNAD+ 5-Oxidoreductase, EC 1.5.1.2, 1.5.99.8
   NAD+ + L-proline -> 1-Pyrroline-5-carboxylate + 2 H+ + NADH  (cytosol)
   Genes: ERR2230074.contigs.RAST.CDS.166
   Rhea 14108; KEGG R01248; MetaNetX MNXR102303

14. Spermidine acetyltransferase, EC 2.3.1.57
   Acetyl-CoA + Spermidine -> N(1)-acetylspermidinium(2+) + CoA + H+  (cytosol)
   Genes: ERR2230074.contigs.RAST.CDS.584
   MetaNetX MNXR104491

15. Spermidine acetyltransferase (N8), EC 2.3.1.57, 2.6.1.29
   Acetyl-CoA + Spermidine -> CoA + H+ + N(8)-acetylspermidinium(2+)  (cytosol)
   Genes: ERR2230074.contigs.RAST.CDS.584
   MetaNetX MNXR104492